Phosphatidylinositol phosphate biosynthesis in Actinoplanes teichomyceticus

Class: Phospholipid metabolism. Proteins placed by automatic annotation (unreviewed entries).

Member. Genes: FHX34_104531 (A0A561VRJ8)
  a CDP-1,2-diacyl-sn-glycerol + 1D-myo-inositol 3-phosphate = a 1,2-diacyl-sn-glycero-3-phospho-(1D-myo-inositol-3-phosphate) + CMP + H(+) [RHEA:60504]
  1,2-di-(9Z-octadecenoyl)-sn-glycero-3-cytidine-5'-diphosphate + 1D-myo-inositol 3-phosphate = 1,2-di-(9Z-octadecenoyl)-sn-glycero-3-phospho-(1D-myo-inositol-3-phosphate) + CMP + H(+) [RHEA:61216]
